# Taurine and hypotaurine metabolism - Sulfuricella denitrificans
KEGG pathway sdr00430
Organism: Sulfuricella denitrificans (Prokaryotes > Bacteria > Betaproteobacteria > Sulfuricella)
Derived from the reference map by orthology, which does not show that the pathway is active here.
Class: Metabolism > Metabolism of other amino acids

Reactions:
- Acetyl phosphate <=> Acetate. ATP + Acetate <=> ADP + Acetyl phosphate (R00315, EC 2.7.2.1). Catalysed by acetate kinase: SCD_n00705.
- L-Alanine <=> Pyruvate. L-Alanine + NAD+ + H2O <=> Pyruvate + Ammonia + NADH + H+ (R00396, EC 1.4.1.1). Catalysed by alanine dehydrogenase: ald (SCD_n01977).
